L-valine biosynthesis in Tardiphaga robiniae

Class: Amino-acid biosynthesis. Proteins placed by automatic annotation (unreviewed entries).

Sub-pathway: L-valine from pyruvate
Step 1 of 4: acetolactate synthase (EC 2.2.1.6). Genes: A4A58_18665 (A0A161QL98), A4A58_18670 (A0A163XD09)
  2 pyruvate + H(+) = (2S)-2-acetolactate + CO2 [RHEA:25249]
Step 2 of 4: ketol-acid reductoisomerase (NADP(+)) (EC 1.1.1.86); ketol-acid reductoisomerase [NAD(P)(+)] (EC 1.1.1.383). Genes: ilvC (A4A58_18650, A0A161QXT4)
  (2R)-2,3-dihydroxy-3-methylbutanoate + NADP(+) = (2S)-2-acetolactate + NADPH + H(+) [RHEA:22068]
  (2R,3R)-2,3-dihydroxy-3-methylpentanoate + NADP(+) = (S)-2-ethyl-2-hydroxy-3-oxobutanoate + NADPH + H(+) [RHEA:13493]
Step 3 of 4: dihydroxy-acid dehydratase (EC 4.2.1.9). Genes: ilvD (A4A58_02885, A0A109ZY29)
  (2R,3R)-2,3-dihydroxy-3-methylpentanoate = (S)-3-methyl-2-oxopentanoate + H2O [RHEA:27694]
  (2R)-2,3-dihydroxy-3-methylbutanoate = 3-methyl-2-oxobutanoate + H2O [RHEA:24809]
Step 4 of 4: branched-chain-amino-acid transaminase (EC 2.6.1.42). Genes: A4A58_23475 (A0A164A1E0)
  L-isoleucine + 2-oxoglutarate = (S)-3-methyl-2-oxopentanoate + L-glutamate [RHEA:24801]
  L-leucine + 2-oxoglutarate = 4-methyl-2-oxopentanoate + L-glutamate [RHEA:18321]
  L-valine + 2-oxoglutarate = 3-methyl-2-oxobutanoate + L-glutamate [RHEA:24813]
